A KEGG organism pathway
Organism: Oenanthe melanoleuca (Eastern black-eared wheatear) (Eukaryotes > Animals > Birds > Passeriformes)
Derived from the reference map by orthology, which does not show that the pathway is active here.

## Interactions and regulation (reference wiring, genes placed by orthology)
* Key: -> activation, -| inhibition, => induced expression, =| repressed expression, --- binding, -+- dissociation, ..> indirect effect, -/- lost interaction, ... state change.
* Erastin -| SLC3A2
* Sorafenib (USAN/INN) -| SLC3A2
* L-Glutamate -| SLC3A2
* Sulfasalazine (USP/INN) -| SLC3A2
* RSL3 -| GPX4
* Fe3+ --- TF
* TF --- TFRC
* TFRC --- TF
* PCBP2 --- Fe2+
* VDAC2/VDAC3 -> Hydroxyl radical/Hydrogen peroxide (indirect effect)
* CYBB -> Hydroxyl radical/Hydrogen peroxide (indirect effect)
* Fe3+ --- FTH1/130255231 [FTH1]
* NCOA4 --- FTH1/130255231 [FTH1]

## Genes
* HMOX1 (130262455): heme oxygenase 1 [K00510; EC 1.14.14.18]
* FTH1 (130253524): ferritin heavy chain [K00522; EC 1.16.3.1]
* 130255231: ferritin, higher subunit-like [K00522; EC 1.16.3.1]
* SAT1 (130260609): diamine acetyltransferase 1 [K00657; EC 2.3.1.57]
* ACSL1 (130252287): long-chain-fatty-acid--CoA ligase 1 [K01897; EC 6.2.1.3]
* ACSL4 (130253221): long-chain-fatty-acid--CoA ligase 4 isoform X1 [K01897; EC 6.2.1.3]
* ACSL5 (130254646): long-chain-fatty-acid--CoA ligase 5 [K01897; EC 6.2.1.3]
* ACSL3 (130256829): fatty acid CoA ligase Acsl3 isoform X1 [K01897; EC 6.2.1.3]
* ACSL6 (130258761): long-chain-fatty-acid--CoA ligase 6 isoform X1 [K01897; EC 6.2.1.3]
* GPX4 (130264347): phospholipid hydroperoxide glutathione peroxidase [K05361; EC 1.11.1.12]
* PRNP (130261903): major prion protein homolog [K05634]
* TFRC (130256555): transferrin receptor protein 1 [K06503]
* SLC3A2 (130262744): 4F2 cell-surface antigen heavy chain [K06519]
* ATG7 (130258201): ubiquitin-like modifier-activating enzyme ATG7 isoform X1 [K08337]
* ATG5 (130250699): autophagy protein 5 isoform X1 [K08339]
* NCOA4 (130254874): nuclear receptor coactivator 4 [K09289]
* STEAP3 (130255770): metalloreductase STEAP3 [K10142; EC 1.16.1.-]
* MAP1LC3C (130250540): microtubule-associated proteins 1A/1B light chain 3C isoform X1 [K10435]
* MAP1LC3B (130257960): microtubule-associated proteins 1A/1B light chain 3B [K10435]
* MAP1LC3A (130261206): microtubule-associated proteins 1A/1B light chain 3A isoform X1 [K10435]
* GCLC (130250583): glutamate--cysteine ligase catalytic subunit [K11204; EC 6.3.2.2]
* GCLM (130256357): glutamate--cysteine ligase regulatory subunit [K11205]
* PCBP2 (130265890): poly(rC)-binding protein 2 [K13162]
* LPCAT3 (130250669): LOW QUALITY PROTEIN: lysophospholipid acyltransferase 5 [K13515; EC 2.3.1.23, 2.3.1.-]
* SLC40A1 (130255287): solute carrier family 40 (iron-regulated transporter), member 1 [K14685]
* SLC39A8 (130252803): solute carrier family 39 (zinc transporter), member 8 [K14714]
* SLC39A14 (130261994): solute carrier family 39 (zinc transporter), member 14 [K14720]
* TF (130256928): transferrin [K14736]
* VDAC2 (130255073): voltage-dependent anion-selective channel protein 2 [K15040]
* VDAC3 (130261964): voltage-dependent anion-selective channel protein 3 isoform X1 [K15041]
* SLC11A2 (130265767): natural resistance-associated macrophage protein 2 [K21398]
* CYBB (130254202): cytochrome b-245 heavy chain [K21421; EC 1.-.-.-]
* GSS (130261186): glutathione synthetase [K21456; EC 6.3.2.3]

The pathway described above: Ferroptosis - Oenanthe melanoleuca (Eastern black-eared wheatear)
KEGG pathway oma04216
Class: Cellular Processes > Cell growth and death

Ferroptosis is a regulated form of cell death and characterized by a production of reactive oxygen species (ROS) from accumulated iron and lipid peroxidation. It can be induced by experimental compounds (e.g.,erastin, RSL3) or clinical drugs(e.g., sulfasalazine, sorafenib) in cancer cell and certain normal cells. It is involved in multiple physiological and pathological processes, such as cancer cell death, neurodegenerative disease, tissue damage and acute renal failure.
